Protein sumoylation in Absidia repens

Class: Protein modification. Proteins placed by automatic annotation (unreviewed entries).

Other members. Genes: BCR42DRAFT_201743 (A0A1X2HKZ4), BCR42DRAFT_465443 (A0A1X2IIU9), BCR42DRAFT_410690 (A0A1X2IPB3)
